EMBL GEMs Rathayibacter toxicus WAC3373: Alternate Carbon Metabolism
Organism: Rathayibacter toxicus WAC3373
40 reactions and 36 genes.
The model file names no subsystems; reactions are grouped by the subsystem or pathway that their identifiers have in BiGG, VMH, KEGG or MetaCyc, so a group may be only a fragment of its pathway.

- 5-Dehydro-D-gluconate + H+ + Nicotinamide adenine dinucleotide phosphate - reduced <=> D-Gluconate + Nicotinamide adenine dinucleotide phosphate in the cytosol. 5-dehydro-D-gluconate reductase (EC 1.1.1.69), encoded by AYW78_RS10820.
- ATP + D-Gluconate => 6-Phospho-D-gluconate + ADP + H+ in the cytosol. Gluconokinase (EC 2.7.1.12), encoded by AYW78_RS06880.
- D-Glyceraldehyde + H+ + Nicotinamide adenine dinucleotide - reduced <=> Glycerol + Nicotinamide adenine dinucleotide in the cytosol. Alcohol dehydrogenase (glycerol) (EC 1.1.1.72), encoded by AYW78_RS03140.
- ATP + Glycerol => ADP + Glycerol 3-phosphate + H+ in the cytosol. Glycerol kinase (EC 2.7.1.30), encoded by glpK.
- Butanal + H2O + Ferredoxin (oxidized form 4:2) <=> Butyrate (n-C4:0) + 3 H+ + Ferredoxin (reduced form 4:2) in the cytosol. Butyraldehyde:ferredoxin oxidoreductase, no gene assigned.
- H2O + Cyclic diguanosine monophosphate => H+ + 5-Phosphoguanylyl(3->5)guanosine in the cytosol. 3,5-cyclic-nucleotide phosphodiesterase, encoded by AYW78_RS08435 or AYW78_RS00245.
- H2O + Sucrose 6-phosphate => D-Fructose + D-Glucose 6-phosphate in the cytosol. Beta-fructofuranosidase (EC 3.2.1.26), no gene assigned.
- ATP + D-Fructose => ADP + D-Fructose 6-phosphate + H+ in the cytosol. Hexokinase (D-fructose:ATP) (EC 2.7.1.4), encoded by AYW78_RS08325 or AYW78_RS03085.
- D-Mannitol 1-phosphate + Nicotinamide adenine dinucleotide <=> D-Fructose 6-phosphate + H+ + Nicotinamide adenine dinucleotide - reduced in the cytosol. Mannitol-1-phosphate 5-dehydrogenase (EC 1.1.1.17), encoded by AYW78_RS09000.
- D-Mannose 6-phosphate <=> D-Fructose 6-phosphate in the cytosol. Mannose-6-phosphate isomerase (EC 5.3.1.8), encoded by AYW78_RS03625 or manA.
- D-Glucose <=> D-Fructose in the cytosol. Xylose isomerase (EC 5.3.1.5), encoded by xylA.
- D-Glucose 1-phosphate <=> D-Glucose 6-phosphate in the cytosol. Phosphoglucomutase (EC 5.4.2.5), encoded by WP_027691369.1 or pgm.
- D-Glucose 6-phosphate + UDPglucose => H+ + Alpha,alpha'-Trehalose 6-phosphate + UDP in the cytosol. Alpha,alpha-trehalose-phosphate synthase (UDP-forming) (EC 2.4.1.15), encoded by AYW78_RS07645.
- H2O + Alpha,alpha'-Trehalose 6-phosphate => Phosphate + Trehalose in the cytosol. Trehalose-phosphatase (EC 3.1.3.12), encoded by otsB and WP_042734400.1.
- Trehalose <=> Maltose in the cytosol. Maltose trehalose isomerase (EC 5.4.99.16), encoded by WP_081656887.1.
- ATP + D-Galactose <=> ADP + Alpha-D-Galactose 1-phosphate + H+ in the cytosol. Galactokinase (EC 2.7.1.6), encoded by galK.
- Beta D-Galactose => D-Galactose in the periplasm. Aldose-1-epimerase (EC 5.1.3.3), encoded by AYW78_RS10590.
- 5-Dehydro-D-gluconate + H+ + Nicotinamide adenine dinucleotide - reduced <=> L-Idonate + Nicotinamide adenine dinucleotide in the cytosol. L-idonate 5-dehydrogenase (EC 1.1.1.366), encoded by AYW78_RS10825.
- 5-Dehydro-D-gluconate + H+ + Nicotinamide adenine dinucleotide phosphate - reduced => L-Idonate + Nicotinamide adenine dinucleotide phosphate in the cytosol. L-indonate 5-dehydrogenase (NADP) (EC 1.1.1.264), encoded by AYW78_RS10825.
- Myo-Inositol + Nicotinamide adenine dinucleotide phosphate <=> H+ + Nicotinamide adenine dinucleotide phosphate - reduced + 2-Inosose in the cytosol. Ketoinositol reductase, encoded by AYW78_RS01880.
- H2O + L-Lactaldehyde + Nicotinamide adenine dinucleotide => 2 H+ + L-Lactate + Nicotinamide adenine dinucleotide - reduced in the cytosol. Lactaldehyde dehydrogenase (EC 1.2.1.22), encoded by AYW78_RS07540.
- H+ + L-Lactaldehyde + Nicotinamide adenine dinucleotide - reduced <=> (S)-Propane-1,2-diol + Nicotinamide adenine dinucleotide in the cytosol. Lacaldehyde reductase (S-propane-1,2-diol forming) (EC 1.1.1.77), no gene assigned.
- Maltopentaose + Phosphate <=> D-Glucose 1-phosphate + Maltotetraose in the cytosol. Maltodextrin phosphorylase (maltopentaose) (EC 2.4.1.1), no gene assigned.
- Maltotetraose => Maltosyltrehalose in the cytosol. Maltooligosyltrehalose synthase (maltotetraose), no gene assigned.
- H2O + Maltosyltrehalose => Maltose + Trehalose in the cytosol. Maltooligosyltrehalose trehalohydrolase (maltosyltrehalose), no gene assigned.
- H2O + 2-Oxopent-4-enoate => 4-Hydroxy-2-oxopentanoate in the cytosol. 2-oxopent-4-enoate hydratase (EC 4.2.1.80), no gene assigned.
- 4-Hydroxy-2-oxopentanoate => Acetaldehyde + Pyruvate in the cytosol. 4-hydroxy-2-oxopentanoate aldolase (EC 4.1.3.39), encoded by AYW78_RS09565 or AYW78_RS00655.
- 2-Phosphoglycolate + H2O => Glycolate + Phosphate in the cytosol. Phosphoglycolate phosphatase (EC 3.1.3.18), encoded by WP_027691369.1 or AYW78_RS00165.
- D-Mannose 1-phosphate <=> D-Mannose 6-phosphate in the cytosol. Phosphomannomutase (EC 5.4.2.8), encoded by glmM or AYW78_RS02600.
- H2O + D-Mannose 6-phosphate => D-Mannose + Phosphate in the cytosol. Mannose 6-phosphate phosphatase, encoded by AYW78_RS00770.
- ATP + D-Mannose => ADP + H+ + D-Mannose 6-phosphate in the cytosol. Hexokinase (D-mannose:ATP) (EC 2.7.1.7), no gene assigned.
- 2-Deoxy-D-ribose 1-phosphate <=> 2-Deoxy-D-ribose 5-phosphate in the cytosol. Phosphopentomutase 2 (deoxyribose) (EC 5.4.2.7), no gene assigned.
- 2-Deoxy-D-ribose 5-phosphate => Acetaldehyde + Glyceraldehyde 3-phosphate in the cytosol. Deoxyribose-phosphate aldolase (EC 4.1.2.4), encoded by deoC.
- Phosphate + Propanoyl-CoA => Coenzyme A + Propanoyl phosphate in the cytosol. Phosphate acetyltransferase (EC 2.3.1.8), no gene assigned.
- ADP + Propanoyl phosphate <=> ATP + Propionate (n-C3:0) in the cytosol. Propionate kinase (EC 2.7.2.15), encoded by AYW78_RS02100.
- ATP + D-Ribose => ADP + H+ + Alpha-D-Ribose 5-phosphate in the cytosol. Ribokinase (EC 2.7.1.15), no gene assigned.
- 2-Hydroxy-3-oxopropanoate + H+ + Nicotinamide adenine dinucleotide - reduced <=> (R)-Glycerate + Nicotinamide adenine dinucleotide in the cytosol. Tartronate semialdehyde reductase (EC 1.1.1.60), encoded by AYW78_RS10785.
- UDPglucose <=> UDPgalactose in the cytosol. UDPglucose 4-epimerase (EC 5.1.3.2), encoded by galE or galE or AYW78_RS04110 or AYW78_RS03835.
- D-Xylose <=> D-Xylulose in the cytosol. Xylose isomerase (EC 5.3.1.5), encoded by xylA.
- ATP + D-Xylulose => ADP + H+ + D-Xylulose 5-phosphate in the cytosol. Xylulokinase (EC 2.7.1.17), encoded by xylB.

Genes: AYW78_RS10820, AYW78_RS03140, AYW78_RS08435, AYW78_RS00245, deoC, galK, AYW78_RS10590, glpK, AYW78_RS06880, AYW78_RS08325, AYW78_RS03085, AYW78_RS09565, AYW78_RS00655, AYW78_RS10825, AYW78_RS01880, AYW78_RS07540, AYW78_RS09000, AYW78_RS03625, manA, AYW78_RS00770, WP_081656887.1, WP_027691369.1, AYW78_RS00165, pgm, glmM, AYW78_RS02600, AYW78_RS02100, otsB, WP_042734400.1, AYW78_RS07645, AYW78_RS10785, galE, AYW78_RS04110, AYW78_RS03835, xylA, xylB